One subsystem of EMBL GEMs Staphylococcus condimenti DSM 11674, a genome-scale metabolic model of Staphylococcus condimenti DSM 11674: 5 reactions and 4 genes.
The model file names no subsystems; reactions are grouped by the subsystem or pathway that their identifiers have in BiGG, VMH, KEGG or MetaCyc, so a group may be only a fragment of its pathway.

- ATP + CO2 + Ammonium <=> ADP + Carbamoyl phosphate + 2 H+ in the cytosol. Carbamate kinase (EC 2.7.2.2), encoded by arcC [WP_047133083_1].
- NADH + 2 Nitric oxide + 2 O2 => H+ + NAD+ + 2 Nitrate in the cytosol. Nitric oxide dioxygenase (EC 1.14.12.17), encoded by EL167_RS09215 [WP_047132933_1].
- NADPH + 2 Nitric oxide + 2 O2 => H+ + NADP+ + 2 Nitrate in the cytosol. Nitric oxide dioxygenase (EC 1.14.12.17), encoded by EL167_RS09215 [WP_047132933_1].
- 4 H+ + 3 NADH + Nitrite => H2O + 3 NAD+ + Ammonium hydroxide in the cytosol. Nitrite reductase (NADH), encoded by nirD [WP_047131535_1] and nirB [WP_047131536_1].
- 4 H+ + 3 NADPH + Nitrite => H2O + 3 NADP+ + Ammonium hydroxide in the cytosol. Nitrite reductase (NADPH) (EC 1.7.1.4), encoded by nirD [WP_047131535_1] and nirB [WP_047131536_1].

Subsystem: Nitrogen metabolism